Coenzyme A biosynthesis in Pontimicrobium aquaticum

Class: Cofactor biosynthesis. Proteins placed by automatic annotation (unreviewed entries).

Sub-pathway: CoA from (R)-pantothenate
Step 1 of 5: pantothenate kinase (EC 2.7.1.33). Genes: coaX (E5167_00090, A0A4U0F0E5)
  (R)-pantothenate + ATP = (R)-4'-phosphopantothenate + ADP + H(+) [RHEA:16373]
Step 3 of 5: phosphopantothenoylcysteine decarboxylase (EC 4.1.1.36); phosphopantothenate--cysteine ligase (CTP) (EC 6.3.2.5). Genes: coaBC (E5167_09485, A0A4U0EW63)
  N-[(R)-4-phosphopantothenoyl]-L-cysteine + H(+) = (R)-4'-phosphopantetheine + CO2 [RHEA:16793]
  (R)-4'-phosphopantothenate + L-cysteine + CTP = N-[(R)-4-phosphopantothenoyl]-L-cysteine + CMP + diphosphate + H(+) [RHEA:19397]
Step 4 of 5: pantetheine-phosphate adenylyltransferase (EC 2.7.7.3). Genes: coaD (E5167_05200, A0A4U0EZ44)
  (R)-4'-phosphopantetheine + ATP + H(+) = 3'-dephospho-CoA + diphosphate [RHEA:19801]
Step 5 of 5: dephospho-CoA kinase (EC 2.7.1.24). Genes: coaE (E5167_09450, A0A4U0EW09)
  3'-dephospho-CoA + ATP = ADP + CoA + H(+) [RHEA:18245]
